Organism: Pseudoleptotrichia goodfellowii F0264. Proteins placed by automatic annotation (unreviewed entries).

Member: glycine hydroxymethyltransferase (EC 2.1.2.1). Genes: glyA (HMPREF0554_1765, D0GM49)
  (6R)-5,10-methylene-5,6,7,8-tetrahydrofolate + glycine + H2O = (6S)-5,6,7,8-tetrahydrofolate + L-serine [RHEA:15481]
Member: methylenetetrahydrofolate reductase (NADH) (EC 1.5.1.54); methylenetetrahydrofolate reductase [NAD(P)H] (EC 1.5.1.20). Genes: metF (HMPREF0554_0923, D0GJP4)
  (6S)-5-methyl-5,6,7,8-tetrahydrofolate + NAD(+) = (6R)-5,10-methylene-5,6,7,8-tetrahydrofolate + NADH + H(+) [RHEA:19821]
Member: formate--tetrahydrofolate ligase (EC 6.3.4.3). Genes: fhs (HMPREF0554_1118, D0GJW5)
  (6S)-5,6,7,8-tetrahydrofolate + formate + ATP = (6R)-10-formyltetrahydrofolate + ADP + phosphate [RHEA:20221]
Member: methylenetetrahydrofolate dehydrogenase (NADP(+)) (EC 1.5.1.5); methenyltetrahydrofolate cyclohydrolase (EC 3.5.4.9). Genes: folD (HMPREF0554_0691, D0GMJ6)
  (6R)-5,10-methylene-5,6,7,8-tetrahydrofolate + NADP(+) = (6R)-5,10-methenyltetrahydrofolate + NADPH [RHEA:22812]
  (6R)-5,10-methenyltetrahydrofolate + H2O = (6R)-10-formyltetrahydrofolate + H(+) [RHEA:23700]

Pathway: tetrahydrofolate interconversion (one-carbon metabolism) in Pseudoleptotrichia goodfellowii F0264.
